Organism: Cryobacterium gelidum. Proteins placed by automatic annotation (unreviewed entries).

Sub-pathway: (S)-malate from isocitrate
Step 2 of 2: malate synthase (EC 2.3.3.9). Genes: aceB (E3T50_08075, A0A4V3IU92)
  glyoxylate + acetyl-CoA + H2O = (S)-malate + CoA + H(+) [RHEA:18181]

Pathway: glyoxylate cycle (carbohydrate metabolism) in Cryobacterium gelidum.
